Organism: Marinobacter algicola DG893. Proteins placed by automatic annotation (unreviewed entries).

Sub-pathway: GMP from XMP (L-Gln route)
Step 1 of 1: GMP synthase (glutamine-hydrolyzing) (EC 6.3.5.2). Genes: guaA (MDG893_05774, A6EWQ4)
  XMP + L-glutamine + ATP + H2O = GMP + L-glutamate + AMP + diphosphate + 2 H(+) [RHEA:11680]

Pathway: GMP biosynthesis (purine metabolism) in Marinobacter algicola DG893.
